# Phytohormone action > auxin > transport > polar auxin transport

Organism: Citrus clementina
Source: MapMan bin assignment (PLAZA 5.0)

Phytohormone action > auxin > transport > polar auxin transport > auxin transporter (PIN) (4):
LOC18056065 LOC18038853 LOC18042020 LOC18038948

Phytohormone action > auxin > transport > polar auxin transport > regulatory kinase (PINOID) (2):
- LOC18055693 (protein kinase PINOID 2)
- LOC18052602 (protein kinase PINOID)

Phytohormone action > auxin > transport > polar auxin transport > regulatory protein (BIG) (1):
- LOC18038230 (auxin transport protein BIG)

Identifier: 11.2.4.1
Parent bin: Phytohormone action > auxin > transport
Child terms with annotated genes: Phytohormone action > auxin > transport > polar auxin transport > auxin transporter (PIN) (4); Phytohormone action > auxin > transport > polar auxin transport > regulatory kinase (PINOID) (2); Phytohormone action > auxin > transport > polar auxin transport > regulatory protein (BIG) (1)
